Organism: Rattus norvegicus (translated from human by orthology)
Evidence: text mining, prediction, high-throughput screens or automatic expansion of pathway diagrams; not curated as such by hand

Text-mined or predicted regulation:
1. Transcription factors without a cited paper, each regulates transcription of [this gene product]: Egr1, Hnf4a [PAZAR, DoRothEA confidence D]

Target: Fam151a
Identifier: Q642A7
Protein name: Protein FAM151A